# Cell cycle organisation > mitosis and meiosis > meiotic recombination > DNA strand exchange > DMC1-recruitment protein (BRCA2)

Organism: Anthoceros agrestis
Source: MapMan bin assignment (PLAZA 5.0)

Genes assigned to this bin (1):
- AagrBONN_evm.TU.Sc2ySwM_362.1800

Identifier: 13.3.5.4.2
Parent bin: Cell cycle organisation > mitosis and meiosis > meiotic recombination > DNA strand exchange
